Glycerophospholipid metabolism in Candidatus Francisella endociliophora

Class: Membrane lipid metabolism. Proteins placed by automatic annotation (unreviewed entries).

Member: glycerol-3-phosphate dehydrogenase [NAD(P)(+)] (EC 1.1.1.94); glycerol-3-phosphate dehydrogenase (NAD(+)) (EC 1.1.1.8). Genes: gpsA (LO80_04570, A0A097ERX4)
  sn-glycerol 3-phosphate + NAD(+) = dihydroxyacetone phosphate + NADH + H(+) [RHEA:11092]
  sn-glycerol 3-phosphate + NADP(+) = dihydroxyacetone phosphate + NADPH + H(+) [RHEA:11096]
